Organism: Brachypodium distachyon
Source: MapMan bin assignment (PLAZA 5.0)

Genes assigned to this bin (7):
LOC100821731 LOC100826413 LOC100829891 LOC100830484 LOC100837729 LOC100838494 LOC100838542

MapMan bin: Carbohydrate metabolism > sucrose metabolism > degradation > invertase activities > acid beta-fructofuranosidase (CWIN)
Identifier: 3.1.4.1.1
Parent bin: Carbohydrate metabolism > sucrose metabolism > degradation > invertase activities
